Starch and sucrose metabolism - Marinithermus hydrothermalis
KEGG pathway mhd00500
Organism: Marinithermus hydrothermalis (Prokaryotes > Bacteria > Deinococcota > Marinithermus)
Genes are placed on KEGG's reference pathway by orthology. The organism may not use every step.
Class: Metabolism > Carbohydrate metabolism

## Reactions
Starch => D-Glucose 1-phosphate. Starch + Orthophosphate <=> Amylose + D-Glucose 1-phosphate (R02111, EC 2.4.1.1). Catalysed by 4-alpha-glucanotransferase: Marky_1436.
D-Glucose 1-phosphate => CDP-glucose. CTP + D-Glucose 1-phosphate <=> Diphosphate + CDP-glucose (R00956, EC 2.7.7.33). Catalysed by glucose-1-phosphate cytidylyltransferase: Marky_0738.
D-Glucose => D-Glucose 6-phosphate. ATP + D-Glucose <=> ADP + D-Glucose 6-phosphate (R00299, EC 2.7.1.2). Catalysed by glucokinase: Marky_1792.
D-Glucose 6-phosphate <=> D-Fructose 6-phosphate (R00771, EC 5.3.1.9). Catalysed by glucose-6-phosphate isomerase: Marky_1955.
UDP-glucose + D-Glucose 6-phosphate => alpha,alpha'-Trehalose 6-phosphate. UDP-glucose + alpha-D-Glucose 6-phosphate <=> UDP + alpha,alpha'-Trehalose 6-phosphate (R02737, EC 2.4.1.15). Catalysed by trehalose 6-phosphate synthase/phosphatase: Marky_0750.
alpha,alpha'-Trehalose 6-phosphate => alpha,alpha-Trehalose. alpha,alpha'-Trehalose 6-phosphate + H2O <=> alpha,alpha-Trehalose + Orthophosphate (R02778, EC 3.1.3.12). Catalysed by trehalose 6-phosphate phosphatase: Marky_0751; trehalose 6-phosphate synthase/phosphatase: Marky_0750.
Maltose => D-Glucose. Maltose + H2O <=> 2 D-Glucose (R00028, EC 3.2.1.20). Catalysed by alpha-glucosidase: Marky_1819.
Maltose => D-Glucose + Amylose. Amylose + n D-Glucose <=> n Maltose (R05196, EC 2.4.1.25). Catalysed by 4-alpha-glucanotransferase: Marky_1436.
Sucrose => D-Glucose + D-Fructose. Sucrose + H2O <=> D-Fructose + D-Glucose (R00801, EC 3.2.1.20, 3.2.1.26). Catalysed by alpha-glucosidase: Marky_1819; beta-fructofuranosidase: Marky_0902.
D-Fructose => D-Fructose 6-phosphate. ATP + D-Fructose <=> ADP + D-Fructose 6-phosphate (R00760, EC 2.7.1.4). Catalysed by fructokinase: Marky_0903.
Sucrose 6-phosphate => D-Fructose + D-Glucose 6-phosphate. Sucrose 6-phosphate + H2O <=> D-Fructose + D-Glucose 6-phosphate (R03921, EC 3.2.1.26). Catalysed by beta-fructofuranosidase: Marky_0902.

## Compounds on the reference map, across all species
UDP-glucose; D-Glucose; D-Fructose 6-phosphate; Sucrose; D-Glucose 6-phosphate; D-Fructose; D-Glucose 1-phosphate; Cellobiose; Maltose; Isomaltose; Starch; Dextran; GDP-glucose; ADP-glucose; CDP-glucose; beta-D-Glucose 1-phosphate; alpha,alpha'-Trehalose 6-phosphate; Amylose; Dextrin; Cellulose; beta-D-Glucoside; 1,3-beta-D-Glucan; Cyclomaltodextrin; alpha,alpha-Trehalose; alpha-D-Glucose 1,6-bisphosphate; Levanbiose; Cellodextrin; Maltodextrin; Sucrose 6'-phosphate; Maltose 6'-phosphate; (2,1-beta-D-Fructosyl)n; 6-Phospho-beta-D-glucosyl-(1,4)-D-glucose; 3-Ketosucrose; Levan; 1-alpha-D-[(1->4)-alpha-D-Glucosyl](n-1)-alpha-D-glucopyranoside; Sucrose 6-phosphate; alpha-Maltose 1-phosphate

## Related pathways
Glycolysis / Gluconeogenesis; Amino sugar and nucleotide sugar metabolism
